Nucleotide excision repair - Alicycliphilus denitrificans BC
KEGG pathway adn03420
Organism: Alicycliphilus denitrificans BC (Prokaryotes > Bacteria > Betaproteobacteria > Alicycliphilus)
The steps and any description are KEGG's general ones. This genome's genes are matched to them by orthology.
Class: Genetic Information Processing > Replication and repair

Genes:
* Alide_1309: transcription-repair coupling factor [K03723; EC 5.6.2.4]
* Alide_3783: excinuclease ABC, A subunit [K03701]
* Alide_4284: excinuclease ABC, A subunit [K03701]
* Alide_2206: excinuclease ABC, B subunit [K03702]
* Alide_2895: excinuclease ABC, C subunit [K03703]
* Alide_1287: UvrD/REP helicase [K03657; EC 5.6.2.4]
* Alide_1294: DNA polymerase I [K02335; EC 2.7.7.7]
* Alide_2252: DNA ligase, NAD-dependent [K01972; EC 6.5.1.2]
